EMBL GEMs Lonsdalea quercina subsp quercina ATCC 29281: NAD Metabolism
Organism: Lonsdalea quercina subsp quercina ATCC 29281
3 reactions and 1 gene.
The model file names no subsystems; reactions are grouped by the subsystem or pathway that their identifiers have in BiGG, VMH, KEGG or MetaCyc, so a group may be only a fragment of its pathway.

reaction | equation | compartment | EC | gene rule | PMID
Nicotinamide ribonucleotide phosphohydrolase | H2O + NMN → Phosphate + N Ribosylnicotinamide C11H15N2O5 | cytosol | 3.1.3.5 | WP_026743184.1 | -
Nucleotide phosphatase | H+ + Nicotinate + Alpha-D-Ribose 1-phosphate → Phosphate + Nicotinate D-ribonucleoside | cytosol | 2.4.2.1 | - | -
Nicotinate D-ribonucleotide synthase (ATP) | ATP + Nicotinate D-ribonucleoside → ADP + H+ + Nicotinate D-ribonucleotide | cytosol | 2.7.1.173 | WP_026743184.1 | -